# Cysteine and methionine metabolism - Paraburkholderia bryophila
KEGG pathway pbry00270
Organism: Paraburkholderia bryophila (Prokaryotes > Bacteria > Betaproteobacteria > Paraburkholderia)
The steps and any description are KEGG's general ones. This genome's genes are matched to them by orthology.
Class: Metabolism > Amino acid metabolism

[Methionine biosynthesis, aspartate => homoserine => methionine (module M00017, partly present)]
Step 1: L-Aspartate => 4-Phospho-L-aspartate. ATP + L-Aspartate <=> ADP + 4-Phospho-L-aspartate (R00480, EC 2.7.2.4). Catalysed by aspartate kinase: NDK50_12945.
Step 2: 4-Phospho-L-aspartate => L-Aspartate 4-semialdehyde. L-Aspartate 4-semialdehyde + Orthophosphate + NADP+ <=> 4-Phospho-L-aspartate + NADPH + H+ (R02291, EC 1.2.1.11). Catalysed by aspartate-semialdehyde dehydrogenase: asd (NDK50_35480).
Step 3: L-Aspartate 4-semialdehyde <=> L-Homoserine. L-Homoserine + NAD+ <=> L-Aspartate 4-semialdehyde + NADH + H+ (R01773, EC 1.1.1.3). Catalysed by homoserine dehydrogenase: NDK50_08565. Alternatively: L-Homoserine + NADP+ <=> L-Aspartate 4-semialdehyde + NADPH + H+ (R01775, EC 1.1.1.3). Catalysed by homoserine dehydrogenase: NDK50_08565.
Step 4: L-Homoserine <=> O-Succinyl-L-homoserine. Succinyl-CoA + L-Homoserine <=> CoA + O-Succinyl-L-homoserine (R01777, EC 2.3.1.46). Catalysed by homoserine O-acetyltransferase/O-succinyltransferase: NDK50_00470.
Step 5: O-Succinyl-L-homoserine => L-Cystathionine. Reaction R03260. No gene is listed for this step.
Step 6: From the product of step 3: L-Homoserine => O-Phospho-L-homoserine. Reaction R01771. No gene is listed for this step.
Step 7: O-Phospho-L-homoserine => L-Cystathionine. Reaction R13363. No gene is listed for this step.
Step 8: L-Cystathionine => L-Homocysteine. L-Cystathionine + H2O <=> L-Homocysteine + Ammonia + Pyruvate (R01286, EC 4.4.1.13). Catalysed by cysteine-S-conjugate beta-lyase: NDK50_08805, metC (NDK50_10620), metC (NDK50_31520).
Step 9: L-Homocysteine => L-Methionine. 5-Methyltetrahydrofolate + L-Homocysteine <=> Tetrahydrofolate + L-Methionine (R00946, EC 2.1.1.13). Catalysed by 5-methyltetrahydrofolate--homocysteine methyltransferase: metH (NDK50_01270), NDK50_01285. Alternatively: 5-Methyltetrahydropteroyltri-L-glutamate + L-Homocysteine <=> Tetrahydropteroyltri-L-glutamate + L-Methionine (R04405, EC 2.1.1.14). Catalysed by 5-methyltetrahydropteroyltriglutamate--homocysteine methyltransferase: NDK50_10395.

[Methionine degradation (module M00035, partly present)]
Step 1: L-Methionine => S-Adenosyl-L-methionine. Orthophosphate + Diphosphate + S-Adenosyl-L-methionine <=> ATP + L-Methionine + H2O (R00177, EC 2.5.1.6). Catalysed by S-adenosylmethionine synthetase: metK (NDK50_00570).
Step 2: S-Adenosyl-L-methionine => S-Adenosyl-L-homocysteine. S-Adenosyl-L-methionine + DNA cytosine <=> S-Adenosyl-L-homocysteine + 5-Methylcytosine in DNA (R04858, EC 2.1.1.37). Catalysed by DNA (cytosine-5)-methyltransferase 1: dcm (NDK50_04585), NDK50_08255.
Step 3: S-Adenosyl-L-homocysteine => L-Homocysteine. S-Adenosyl-L-homocysteine + H2O <=> Adenosine + L-Homocysteine (R00192, EC 3.13.2.1). Catalysed by adenosylhomocysteinase: ahcY (NDK50_19995).
Step 4: L-Serine + L-Homocysteine => L-Cystathionine. Reaction R01290. No gene is listed for this step.

[Further reactions]
S-Adenosyl-L-methionine => S-Adenosylmethioninamine. S-Adenosyl-L-methionine + H+ <=> S-Adenosylmethioninamine + CO2 (R00178, EC 4.1.1.50). Catalysed by S-adenosylmethionine decarboxylase: speD (NDK50_34630).
S-Adenosylmethioninamine => 5'-Methylthioadenosine. S-Adenosylmethioninamine + Putrescine <=> 5'-Methylthioadenosine + Spermidine (R01920, EC 2.5.1.16). Catalysed by spermidine synthase: speE (NDK50_18095), NDK50_34655.
5'-Methylthioadenosine => 5-Methylthio-D-ribose. 5'-Methylthioadenosine + H2O <=> Adenine + 5-Methylthio-D-ribose (R01401, EC 3.2.2.9). Catalysed by adenosylhomocysteine nucleosidase: NDK50_14500.
5'-Methylthioadenosine => S-Methyl-5-thio-D-ribose 1-phosphate. 5'-Methylthioadenosine + Orthophosphate <=> Adenine + S-Methyl-5-thio-D-ribose 1-phosphate (R01402, EC 2.4.2.28). Catalysed by purine-nucleoside/S-methyl-5'-thioadenosine phosphorylase / adenosine deaminase: pgeF (NDK50_08750).
4-Methylthio-2-oxobutanoic acid => L-Methionine. 4-Methylthio-2-oxobutanoic acid + L-Glutamate <=> L-Methionine + 2-Oxoglutarate (R07396, EC 2.6.1.57). Catalysed by aromatic-amino-acid transaminase: NDK50_05610, NDK50_28180.
S-Adenosyl-L-homocysteine => S-Ribosyl-L-homocysteine. S-Adenosyl-L-homocysteine + H2O <=> S-Ribosyl-L-homocysteine + Adenine (R00194, EC 3.2.2.9). Catalysed by adenosylhomocysteine nucleosidase: NDK50_14500.
L-Serine <=> O-Acetyl-L-serine. L-Serine + Acetyl-CoA <=> O-Acetyl-L-serine + CoA (R00586, EC 2.3.1.30). Catalysed by serine O-acetyltransferase: NDK50_09700, cysE (NDK50_12990), NDK50_23960.
Methanethiol => L-Methionine. O-Acetyl-L-homoserine + Methanethiol <=> L-Methionine + Acetate (R00651, EC 2.5.1.49). Catalysed by O-acetylhomoserine (thiol)-lyase: NDK50_14395.
S-Adenosyl-L-methionine => N-Acyl-L-homoserine lactone + 5'-Methylthioadenosine. Acyl-[acyl-carrier protein] + S-Adenosyl-L-methionine <=> Acyl-carrier protein + 5'-Methylthioadenosine + N-Acyl-L-homoserine lactone (R08940, EC 2.3.1.184). Catalysed by acyl homoserine lactone synthase: NDK50_23920.
L-Homoserine => O-Acetyl-L-homoserine. Acetyl-CoA + L-Homoserine <=> CoA + O-Acetyl-L-homoserine (R01776, EC 2.3.1.31). Catalysed by homoserine O-acetyltransferase/O-succinyltransferase: NDK50_00470.
O-Acetyl-L-homoserine => L-Homocysteine. O-Acetyl-L-homoserine + Hydrogen sulfide <=> L-Homocysteine + Acetate (R01287, EC 2.5.1.49). Catalysed by O-acetylhomoserine (thiol)-lyase: NDK50_14395.
O-Acetyl-L-homoserine => L-Homocysteine. O-Acetyl-L-homoserine + Thiosulfate + Thioredoxin + H+ <=> L-Homocysteine + Sulfite + Thioredoxin disulfide + Acetate (R02026). Catalysed by O-acetylhomoserine (thiol)-lyase: NDK50_14395.
2-Oxobutanoate <=> (S)-2-Aminobutanoate. (S)-2-Aminobutanoate + 2-Oxoglutarate <=> 2-Oxobutanoate + L-Glutamate (R10991, EC 2.6.1.42). Catalysed by branched-chain amino acid aminotransferase: NDK50_17485.
(S)-2-Aminobutanoate => gamma-L-Glutamyl-L-2-aminobutyrate. ATP + L-Glutamate + (S)-2-Aminobutanoate <=> ADP + Orthophosphate + gamma-L-Glutamyl-L-2-aminobutyrate (R10993, EC 6.3.2.2). Catalysed by glutamate---cysteine ligase: gshA (NDK50_01595), NDK50_10665, gshA (NDK50_21085), gshA (NDK50_31510).
O-Succinyl-L-homoserine => L-Homocysteine. O-Succinyl-L-homoserine + Hydrogen sulfide <=> L-Homocysteine + Succinate (R01288, EC 2.5.1.-). Catalysed by O-succinylhomoserine sulfhydrylase: NDK50_35420.
L-Cysteine <=> Pyruvate. L-Cysteine + H2O <=> Hydrogen sulfide + Pyruvate + Ammonia (R00782, EC 4.4.1.13). Catalysed by cysteine-S-conjugate beta-lyase: NDK50_08805, metC.
3-Sulfino-L-alanine <=> L-Alanine + Sulfur dioxide (R00863, EC 4.1.1.12). Catalysed by aspartate 4-decarboxylase: NDK50_03015.
3-Sulfino-L-alanine => 3-Sulfinylpyruvate. 3-Sulfino-L-alanine + 2-Oxoglutarate <=> 3-Sulfinylpyruvate + L-Glutamate (R02619, EC 2.6.1.1). Catalysed by aspartate aminotransferase: NDK50_06380, NDK50_10170.
Mercaptopyruvate => Pyruvate. Mercaptopyruvate + Thioredoxin <=> Hydrogen sulfide + Pyruvate + Thioredoxin disulfide (R03105, EC 2.8.1.2). Catalysed by thiosulfate/3-mercaptopyruvate sulfurtransferase: NDK50_35160.
L-Cysteine <=> Mercaptopyruvate. L-Cysteine + 2-Oxoglutarate <=> Mercaptopyruvate + Glutamate (R00896, EC 2.6.1.1). Catalysed by aspartate aminotransferase: NDK50_06380, NDK50_10170.
L-Cysteate <=> 3-Sulfopyruvate. L-Cysteate + 2-Oxoglutarate <=> 3-Sulfopyruvate + L-Glutamate (R02433, EC 2.6.1.1). Catalysed by aspartate aminotransferase: NDK50_06380, NDK50_10170.
L-Cysteate => HSO3- + Pyruvate. L-Cysteate + H2O <=> Pyruvate + HSO3- + Ammonia (R07634, EC 4.4.1.25). Catalysed by L-cysteate sulfo-lyase: NDK50_16570.
L-Cysteine <=> D-Cysteine (R00903, EC 5.1.1.10). Catalysed by amino-acid racemase: NDK50_13440.
L-Cystine => Thiocysteine. L-Cystine + H2O <=> Pyruvate + Ammonia + Thiocysteine (R02408, EC 4.4.1.13). Catalysed by cysteine-S-conjugate beta-lyase: NDK50_08805, metC.
L-Serine => Dehydroalanine. L-Serine <=> Dehydroalanine + H2O (R00590, EC 4.3.1.17). Catalysed by L-serine dehydratase: NDK50_20725, NDK50_29340.
O-Phospho-L-serine <=> 3-Phosphonooxypyruvate. O-Phospho-L-serine + 2-Oxoglutarate <=> 3-Phosphonooxypyruvate + L-Glutamate (R04173, EC 2.6.1.52). Catalysed by phosphoserine aminotransferase: serC (NDK50_16100).
3-Phosphonooxypyruvate <=> 3-Phospho-D-glycerate. 3-Phospho-D-glycerate + NAD+ <=> 3-Phosphonooxypyruvate + NADH + H+ (R01513, EC 1.1.1.95). Catalysed by D-3-phosphoglycerate dehydrogenase / 2-oxoglutarate reductase: NDK50_00295.
1-Aminocyclopropane-1-carboxylate => 2-Oxobutanoate. 1-Aminocyclopropane-1-carboxylate + H2O <=> 2-Oxobutanoate + Ammonia (R00997, EC 3.5.99.7). Catalysed by 1-aminocyclopropane-1-carboxylate deaminase: NDK50_28010.
O-Acetyl-L-serine => S-Sulfo-L-cysteine. O-Acetyl-L-serine + Thiosulfate <=> S-Sulfo-L-cysteine + Acetate (R03132, EC 2.5.1.144). Catalysed by S-sulfo-L-cysteine synthase (O-acetyl-L-serine-dependent): cysM (NDK50_16030).
L-Methionine S-oxide => L-Methionine. L-Methionine + Thioredoxin disulfide + H2O <=> L-Methionine S-oxide + Thioredoxin (R02025, EC 1.8.4.14). Catalysed by L-methionine (R)-S-oxide reductase: NDK50_05000.
(2R)-3-Sulfolactate <=> 3-Sulfopyruvate. (2R)-3-Sulfolactate + NAD+ <=> 3-Sulfopyruvate + NADH + H+ (R07136, EC 1.1.1.37). Catalysed by malate dehydrogenase: NDK50_35545.
D-Cysteate + H2O <=> Pyruvate + HSO3- + Ammonia (R13759). Catalysed by L-cysteate sulfo-lyase: NDK50_16570.
